# A6IJX8
Organism: Rattus norvegicus (translated from human by orthology)
Evidence: text mining, prediction, high-throughput screens or automatic expansion of pathway diagrams; not curated as such by hand
Identifier: A6IJX8

Text-mined or predicted regulation:
Transcription factors without a cited paper, each regulates transcription of A6IJX8: A0A0G2K331, E2f5, Nfe2l2, Zfp644 [ReMap, DoRothEA confidence D]; A0A8I5ZMQ8, Egr1, Esr1, Ets1, Fos, Foxa1, Foxp1, Hnf4a, Mitf, Tfap2c, Zfp263 [PAZAR, DoRothEA confidence D]; Nrf1 [ENCODE-proximal]